Pathway: Cysteine and methionine metabolism - Kwoniella shivajii
KEGG pathway ksh00270
Organism: Kwoniella shivajii (Eukaryotes > Fungi > Basidiomycetes > Tremellomycetes)
The steps and any description are KEGG's general ones. This genome's genes are matched to them by orthology.
Class: Metabolism > Amino acid metabolism

## Cysteine biosynthesis, homocysteine + serine => cysteine (module M00338, complete in this genome)
1) L-Serine + L-Homocysteine => L-Cystathionine. L-Serine + L-Homocysteine <=> L-Cystathionine + H2O (R01290, EC 4.2.1.22). Catalysed by cystathionine beta-synthase: IL334_007644 (87959774).
2) L-Cystathionine <=> L-Cysteine. L-Cystathionine + H2O <=> L-Cysteine + Ammonia + 2-Oxobutanoate (R01001, EC 4.4.1.1). Catalysed by cystathionine gamma-lyase: IL334_005003 (87957134).

## Methionine salvage pathway (module M00034, partly present)
1) L-Methionine => S-Adenosyl-L-methionine. Orthophosphate + Diphosphate + S-Adenosyl-L-methionine <=> ATP + L-Methionine + H2O (R00177, EC 2.5.1.6). Catalysed by S-adenosylmethionine synthetase: IL334_000182 (87952313), IL334_004029 (87956160).
2) S-Adenosyl-L-methionine => S-Adenosylmethioninamine. S-Adenosyl-L-methionine + H+ <=> S-Adenosylmethioninamine + CO2 (R00178, EC 4.1.1.50). Catalysed by S-adenosylmethionine decarboxylase: IL334_003100 (87955231).
3) S-Adenosylmethioninamine => 5'-Methylthioadenosine. S-Adenosylmethioninamine + Putrescine <=> 5'-Methylthioadenosine + Spermidine (R01920, EC 2.5.1.16). Catalysed by spermidine synthase / saccharopine dehydrogenase (NADP+, L-glutamate-forming): IL334_005615 (87957746).
4) 5'-Methylthioadenosine => 5-Methylthio-D-ribose. Reaction R01401. No gene is listed for this step.
5) 5-Methylthio-D-ribose => S-Methyl-5-thio-D-ribose 1-phosphate. Reaction R04143. No gene is listed for this step.
  Alternative to steps 4-5: 5'-Methylthioadenosine => S-Methyl-5-thio-D-ribose 1-phosphate. 5'-Methylthioadenosine + Orthophosphate <=> Adenine + S-Methyl-5-thio-D-ribose 1-phosphate (R01402, EC 2.4.2.28). Catalysed by 5'-methylthioadenosine phosphorylase: IL334_003307 (87955438).
6) S-Methyl-5-thio-D-ribose 1-phosphate <=> S-Methyl-5-thio-D-ribulose 1-phosphate (R04420, EC 5.3.1.23). Catalysed by methylthioribose-1-phosphate isomerase: IL334_007354 (87959484).
7) S-Methyl-5-thio-D-ribulose 1-phosphate => 2,3-Diketo-5-methylthiopentyl-1-phosphate. S-Methyl-5-thio-D-ribulose 1-phosphate <=> 2,3-Diketo-5-methylthiopentyl-1-phosphate + H2O (R07392, EC 4.2.1.109). Catalysed by methylthioribulose-1-phosphate dehydratase: IL334_002520 (87954651).
8) 2,3-Diketo-5-methylthiopentyl-1-phosphate => 2-Hydroxy-3-keto-5-methylthiopentenyl-1-phosphate. Reaction R07393. No gene is listed for this step.
9) 2-Hydroxy-3-keto-5-methylthiopentenyl-1-phosphate => 1,2-Dihydroxy-5-(methylthio)pent-1-en-3-one. Reaction R07394. No gene is listed for this step.
10) 1,2-Dihydroxy-5-(methylthio)pent-1-en-3-one => 4-Methylthio-2-oxobutanoic acid. 1,2-Dihydroxy-5-(methylthio)pent-1-en-3-one + Oxygen <=> 4-Methylthio-2-oxobutanoic acid + Formate (R07364, EC 1.13.11.54). Catalysed by 1,2-dihydroxy-3-keto-5-methylthiopentene dioxygenase: IL334_000287 (87952418).
11) 4-Methylthio-2-oxobutanoic acid => L-Methionine. 4-Methylthio-2-oxobutanoic acid + L-Glutamate <=> L-Methionine + 2-Oxoglutarate (R07396, EC 2.6.1.5). Catalysed by tyrosine aminotransferase: IL334_005888 (87958018).

## Methionine biosynthesis, aspartate => homoserine => methionine (module M00017, partly present)
1) L-Aspartate => 4-Phospho-L-aspartate. ATP + L-Aspartate <=> ADP + 4-Phospho-L-aspartate (R00480, EC 2.7.2.4). Catalysed by aspartate kinase: IL334_007142 (87959272).
2) 4-Phospho-L-aspartate => L-Aspartate 4-semialdehyde. L-Aspartate 4-semialdehyde + Orthophosphate + NADP+ <=> 4-Phospho-L-aspartate + NADPH + H+ (R02291, EC 1.2.1.11). Catalysed by aspartate-semialdehyde dehydrogenase: IL334_003229 (87955360).
3) L-Aspartate 4-semialdehyde <=> L-Homoserine. L-Homoserine + NAD+ <=> L-Aspartate 4-semialdehyde + NADH + H+ (R01773, EC 1.1.1.3). Catalysed by homoserine dehydrogenase: IL334_001523 (87953654). Alternatively: L-Homoserine + NADP+ <=> L-Aspartate 4-semialdehyde + NADPH + H+ (R01775, EC 1.1.1.3). Catalysed by homoserine dehydrogenase: IL334_001523.
4) L-Homoserine <=> O-Succinyl-L-homoserine. Succinyl-CoA + L-Homoserine <=> CoA + O-Succinyl-L-homoserine (R01777, EC 2.3.1.46). Catalysed by homoserine O-acetyltransferase/O-succinyltransferase: IL334_003516 (87955647).
5) O-Succinyl-L-homoserine => L-Cystathionine. O-Succinyl-L-homoserine + L-Cysteine <=> L-Cystathionine + Succinate (R03260, EC 2.5.1.48). Catalysed by cystathionine gamma-synthase: IL334_002575 (87954706).
6) From the product of step 3: L-Homoserine => O-Phospho-L-homoserine. ATP + L-Homoserine <=> ADP + O-Phospho-L-homoserine (R01771, EC 2.7.1.39). Catalysed by homoserine kinase: IL334_003734 (87955865).
7) O-Phospho-L-homoserine => L-Cystathionine. Reaction R13363. No gene is listed for this step.
8) L-Cystathionine => L-Homocysteine. Reaction R01286. No gene is listed for this step.
9) L-Homocysteine => L-Methionine. 5-Methyltetrahydropteroyltri-L-glutamate + L-Homocysteine <=> Tetrahydropteroyltri-L-glutamate + L-Methionine (R04405, EC 2.1.1.14). Catalysed by 5-methyltetrahydropteroyltriglutamate--homocysteine methyltransferase: IL334_000537 (87952668).

## Further reactions
  S-Adenosyl-L-homocysteine => L-Homocysteine. S-Adenosyl-L-homocysteine + H2O <=> Adenosine + L-Homocysteine (R00192, EC 3.13.2.1). Catalysed by adenosylhomocysteinase: IL334_001826 (87953957).
  O-Acetyl-L-serine + Hydrogen sulfide => L-Cysteine. O-Acetyl-L-serine + Hydrogen sulfide <=> L-Cysteine + Acetate (R00897, EC 2.5.1.47). Catalysed by cysteine synthase: IL334_002516 (87954647), IL334_006795 (87958925).
  1,2-Dihydroxy-5-(methylthio)pent-1-en-3-one => 3-(Methylthio)propanoate. 1,2-Dihydroxy-5-(methylthio)pent-1-en-3-one + Oxygen <=> 3-(Methylthio)propanoate + Formate + CO (R07363, EC 1.13.11.53). Catalysed by 1,2-dihydroxy-3-keto-5-methylthiopentene dioxygenase: IL334_000287.
  L-Homocysteine => L-Methionine. S-Methyl-L-methionine + L-Homocysteine <=> 2 L-Methionine (R11063, EC 2.1.1.10). Catalysed by homocysteine S-methyltransferase: IL334_001551 (87953682).
  L-Homoserine => O-Acetyl-L-homoserine. Acetyl-CoA + L-Homoserine <=> CoA + O-Acetyl-L-homoserine (R01776, EC 2.3.1.31). Catalysed by homoserine O-acetyltransferase/O-succinyltransferase: IL334_003516.
  O-Acetyl-L-homoserine => L-Homocysteine. O-Acetyl-L-homoserine + Thiosulfate + Thioredoxin + H+ <=> L-Homocysteine + Sulfite + Thioredoxin disulfide + Acetate (R02026). Catalysed by cystathionine gamma-synthase: IL334_002575.
  O-Acetyl-L-homoserine => L-Cystathionine. O-Acetyl-L-homoserine + L-Cysteine <=> L-Cystathionine + Acetate (R03217, EC 2.5.1.48). Catalysed by cystathionine gamma-synthase: IL334_002575.
  O-Succinyl-L-homoserine => 2-Oxobutanoate. O-Succinyl-L-homoserine + H2O <=> 2-Oxobutanoate + Succinate + Ammonia (R00999, EC 2.5.1.48). Catalysed by cystathionine gamma-synthase: IL334_002575.
  2-Oxobutanoate <=> (S)-2-Aminobutanoate. (S)-2-Aminobutanoate + 2-Oxoglutarate <=> 2-Oxobutanoate + L-Glutamate (R10991, EC 2.6.1.42). Catalysed by branched-chain amino acid aminotransferase: IL334_000012 (87952143), IL334_005067 (87957198).
  (S)-2-Aminobutanoate => gamma-L-Glutamyl-L-2-aminobutyrate. ATP + L-Glutamate + (S)-2-Aminobutanoate <=> ADP + Orthophosphate + gamma-L-Glutamyl-L-2-aminobutyrate (R10993, EC 6.3.2.2). Catalysed by glutamate---cysteine ligase catalytic subunit: IL334_005044 (87957175).
  gamma-L-Glutamyl-L-2-aminobutyrate => Ophthalmate. ATP + gamma-L-Glutamyl-L-2-aminobutyrate + Glycine <=> ADP + Orthophosphate + Ophthalmate (R10994, EC 6.3.2.3). Catalysed by glutathione synthase: IL334_001877 (87954008).
  O-Succinyl-L-homoserine => L-Homocysteine. O-Succinyl-L-homoserine + Hydrogen sulfide <=> L-Homocysteine + Succinate (R01288, EC 2.5.1.48). Catalysed by cystathionine gamma-synthase: IL334_002575.
  L-Cysteine <=> Pyruvate. L-Cysteine + H2O <=> Hydrogen sulfide + Pyruvate + Ammonia (R00782, EC 4.4.1.1). Catalysed by cystathionine gamma-lyase: IL334_005003.
  3-Sulfino-L-alanine => 3-Sulfinylpyruvate. 3-Sulfino-L-alanine + 2-Oxoglutarate <=> 3-Sulfinylpyruvate + L-Glutamate (R02619, EC 2.6.1.1). Catalysed by aspartate aminotransferase, cytoplasmic: IL334_000032 (87952163), IL334_005142 (87957273); aspartate aminotransferase, mitochondrial: IL334_007885 (87960015), IL334_007899 (87960029).
  Mercaptopyruvate => Pyruvate. Mercaptopyruvate + Thioredoxin <=> Hydrogen sulfide + Pyruvate + Thioredoxin disulfide (R03105, EC 2.8.1.2). Catalysed by thiosulfate/3-mercaptopyruvate sulfurtransferase: IL334_004857 (87956988), IL334_005765 (87957895).
  L-Cysteine <=> Mercaptopyruvate. L-Cysteine + 2-Oxoglutarate <=> Mercaptopyruvate + Glutamate (R00896, EC 2.6.1.1). Catalysed by aspartate aminotransferase, cytoplasmic: IL334_000032, IL334_005142; aspartate aminotransferase, mitochondrial: IL334_007885, IL334_007899.
  L-Cysteate <=> 3-Sulfopyruvate. L-Cysteate + 2-Oxoglutarate <=> 3-Sulfopyruvate + L-Glutamate (R02433, EC 2.6.1.1). Catalysed by aspartate aminotransferase, cytoplasmic: IL334_000032, IL334_005142; aspartate aminotransferase, mitochondrial: IL334_007885, IL334_007899.
  L-Cystine => Thiocysteine. L-Cystine + H2O <=> Pyruvate + Ammonia + Thiocysteine (R02408, EC 4.4.1.1). Catalysed by cystathionine gamma-lyase: IL334_005003.
  L-Serine => Dehydroalanine. L-Serine <=> Dehydroalanine + H2O (R00590, EC 4.3.1.17). Catalysed by L-serine/L-threonine ammonia-lyase: IL334_001385 (87953516), IL334_007419 (87959549).
  O-Phospho-L-serine <=> 3-Phosphonooxypyruvate. O-Phospho-L-serine + 2-Oxoglutarate <=> 3-Phosphonooxypyruvate + L-Glutamate (R04173, EC 2.6.1.52). Catalysed by phosphoserine aminotransferase: IL334_002731 (87954862).
  3-Phosphonooxypyruvate <=> 3-Phospho-D-glycerate. 3-Phospho-D-glycerate + NAD+ <=> 3-Phosphonooxypyruvate + NADH + H+ (R01513, EC 1.1.1.95). Catalysed by D-3-phosphoglycerate dehydrogenase / 2-oxoglutarate reductase: IL334_007598 (87959728).
  O-Phospho-L-serine => L-Cysteine. O-Phospho-L-serine + Hydrogen sulfide <=> L-Cysteine + Orthophosphate (R07274, EC 2.5.1.47). Catalysed by cysteine synthase: IL334_002516, IL334_006795.
  1-Aminocyclopropane-1-carboxylate => 2-Oxobutanoate. 1-Aminocyclopropane-1-carboxylate + H2O <=> 2-Oxobutanoate + Ammonia (R00997, EC 3.5.99.7). Catalysed by 1-aminocyclopropane-1-carboxylate deaminase: IL334_003789 (87955920).
  L-Methionine S-oxide => L-Methionine. L-Methionine + Thioredoxin disulfide + H2O <=> L-Methionine S-oxide + Thioredoxin (R02025, EC 1.8.4.14). Catalysed by L-methionine (R)-S-oxide reductase: IL334_005013 (87957144).
  (2R)-3-Sulfolactate <=> 3-Sulfopyruvate. (2R)-3-Sulfolactate + NAD+ <=> 3-Sulfopyruvate + NADH + H+ (R07136, EC 1.1.1.37). Catalysed by malate dehydrogenase: IL334_006666 (87958796), IL334_006726 (87958856).

## Other genes on the map
  IL334_004133 (87956264): (RefSeq) uncharacterized protein [K00838; EC 2.6.1.57, 2.6.1.39, 2.6.1.27, 2.6.1.5]
  IL334_006920 (87959050): (RefSeq) uncharacterized protein [K00838; EC 2.6.1.57, 2.6.1.39, 2.6.1.27, 2.6.1.5]
  IL334_007457 (87959587): (RefSeq) uncharacterized protein [K00838; EC 2.6.1.57, 2.6.1.39, 2.6.1.27, 2.6.1.5]
  IL334_000561 (87952692)

## Modules complete in this genome
  Cysteine biosynthesis, homocysteine + serine => cysteine (M00338)
